Organism: Pyramidobacter piscolens CE91-St28, genome GCF_022846135.1 (Synergistota); 4 of 7 orthologous groups of one pathway present.

- NrdD, Anaerobic ribonucleoside-triphosphate reductase (COG1328; EC 1.1.98.6): MWL86_RS00960 (WP_009163655.1, 794 aa)
  a ribonucleoside 5'-triphosphate + formate + H(+) = a 2'-deoxyribonucleoside 5'-triphosphate + CO2 + H2O
- Dut, dUTP pyrophosphatase (dUTPase) (COG0756; EC 3.6.1.23): MWL86_RS06980 (WP_009163751.1, 145 aa)
  dUTP + H2O = dUMP + diphosphate + H(+)
- ThyX, Thymidylate synthase, FAD-dependent (COG1351; EC 2.1.1.148): MWL86_RS07255 (WP_244388255.1, 223 aa), MWL86_RS10120 (WP_009165186.1, 214 aa)
  dUMP + (6R)-5,10-methylene-5,6,7,8-tetrahydrofolate + NADPH + H(+) = dTMP + (6S)-5,6,7,8-tetrahydrofolate + NADP(+)
- Tmk, Thymidylate kinase (COG0125; EC 2.7.4.9): MWL86_RS07800 (WP_009163590.1, 201 aa)
  dTMP + ATP = dTDP + ADP
Not found in this genome: Dcd (COG0717), Dut2 (COG4508), ThyA (COG0207)

Pathway or system: Thymidylate biosynthesis.
